MapMan bin: RNA processing > pre-mRNA splicing > U2-type-intron-specific major spliceosome > U2 small nuclear ribonucleoprotein particle (snRNP) > protein factor (U2A)
Species: Lonicera japonica
Database: MapMan bin assignment (PLAZA 5.0)
Identifier: 16.2.1.2.1
Parent bin: RNA processing > pre-mRNA splicing > U2-type-intron-specific major spliceosome > U2 small nuclear ribonucleoprotein particle (snRNP)

Genes assigned to this bin (1):
- Lj9A489T67
